One subsystem of AGORA2 Bifidobacterium longum ERR2230120, a genome-scale metabolic model of Bifidobacterium longum ERR2230120, version 2.01: 4 reactions and 3 genes.

1. Alanyl Aminopeptidase (Cys-Gly), EC 3.4.11.1, 3.4.11.2, 3.4.11.23, 3.4.13.-, 3.4.13.18
   L-cysteinylglycine + H2O -> L-cysteine + Glycine  (cytosol)
   Genes: ERR2230120.contigs.RAST.CDS.1491 or ERR2230120.contigs.RAST.CDS.1426 or ERR2230120.contigs.RAST.CDS.1373 or ERR2230120.contigs.RAST.CDS.1373

2. Gamma-Glutamylcysteine Synthetase, EC 6.3.2.2
   ATP + L-cysteine + L-glutamate -> ADP + gamma-L-Glutamyl-L-cysteine + H+ + phosphate  (cytosol)

3. Glutathione Synthetase, EC 6.3.2.3
   ATP + gamma-L-Glutamyl-L-cysteine + Glycine -> ADP + Reduced glutathione + H+ + phosphate  (cytosol)

4. Gamma-glutamyltransferase, EC 2.3.2.2
   L-cysteinylglycine + L-glutamate -> Reduced glutathione + H2O  (cytosol)

Genes: ERR2230120.contigs.RAST.CDS.1491, ERR2230120.contigs.RAST.CDS.1426, ERR2230120.contigs.RAST.CDS.1373

Subsystem: Glutathione metabolism